Thiamine diphosphate biosynthesis in Actinomyces graevenitzii C83

Class: Cofactor biosynthesis. Proteins placed by automatic annotation (unreviewed entries).

Sub-pathway: thiamine diphosphate from thiamine phosphate
Step 1 of 1: thiamine-phosphate kinase (EC 2.7.4.16). Genes: thiL (HMPREF0045_00316, G9PD37)
  thiamine phosphate + ATP = thiamine diphosphate + ADP [RHEA:15913]

Not placed at a step:
Member: pyridoxal kinase (EC 2.7.1.35). Genes: HMPREF0045_01376 (G9PGK2)
  pyridoxal + ATP = pyridoxal 5'-phosphate + ADP + H(+) [RHEA:10224]
